Pathway: Base excision repair - Xanthomonas sacchari
KEGG pathway xsa03410
Organism: Xanthomonas sacchari (Prokaryotes > Bacteria > other Gammaproteobacteria > Xanthomonas)
Genes are placed on KEGG's reference pathway by orthology. The organism may not use every step.
Class: Genetic Information Processing > Replication and repair

Genes
- SB85_04830: endonuclease III [K10773; EC 3.2.2.-, 4.2.99.18]
- SB85_15905: uracil-DNA glycosylase [K03648; EC 3.2.2.27]
- SB85_05505: DNA glycosylase [K03575; EC 3.2.2.31]
- SB85_11900: 3-methyladenine DNA glycosylase [K03652; EC 3.2.2.21]
- SB85_12520: 5-hydroxymethyluracil DNA glycosylase [K10563; EC 3.2.2.23, 4.2.99.18]
- SB85_07465: endonuclease [K05522; EC 3.2.2.-, 4.2.99.18]
- SB85_18825: DNA methylase [K13529; EC 3.2.2.21]
- SB85_19575: DNA-3-methyladenine glycosylase [K01246; EC 3.2.2.20]
- SB85_10330: DNA polymerase [K21929; EC 3.2.2.27]
- SB85_11005: uracil-DNA glycosylase [K21929; EC 3.2.2.27]
- SB85_12400: exodeoxyribonuclease III [K01142; EC 3.1.11.2]
- SB85_14965: DNA-(apurinic or apyrimidinic site) lyase [K01142; EC 3.1.11.2]
- SB85_15480: exodeoxyribonuclease III [K01142; EC 3.1.11.2]
- SB85_12225: DNA polymerase I [K02335; EC 2.7.7.7]
- SB85_01425: ssDNA exonuclease RecJ [K07462; EC 3.1.-.-]
- SB85_03230: NAD-dependent DNA ligase LigA [K01972; EC 6.5.1.2]
